Lipid metabolism > lipid degradation > phospholipase activities > phospholipase D activities > phospholipase D (PLD-alpha)
Chenopodium quinoa, MapMan bin assignment (PLAZA 5.0)

Identifier: 5.7.2.4.1
Parent bin: Lipid metabolism > lipid degradation > phospholipase activities > phospholipase D activities

Genes assigned to this bin (6):
LOC110703249, LOC110698660, AUR62012387, AUR62031515, LOC110725633, AUR62011137
